Tetrahydrofolate biosynthesis in Candidatus Synechococcus spongiarum LMB bulk15M

Class: Cofactor biosynthesis. Proteins placed by automatic annotation (unreviewed entries).

Sub-pathway: 2-amino-4-hydroxy-6-hydroxymethyl-7,8-dihydropteridine diphosphate from 7,8-dihydroneopterin triphosphate
Step 3 of 4: dihydroneopterin aldolase (EC 4.1.2.25). Genes: BV61_03370 (A0A1T1D0G4)
  7,8-dihydroneopterin = 6-hydroxymethyl-7,8-dihydropterin + glycolaldehyde [RHEA:10540]
Step 4 of 4: 2-amino-4-hydroxy-6-hydroxymethyldihydropteridine diphosphokinase (EC 2.7.6.3). Genes: BV61_01015 (A0A1T1D389)
  6-hydroxymethyl-7,8-dihydropterin + ATP = (7,8-dihydropterin-6-yl)methyl diphosphate + AMP + H(+) [RHEA:11412]

Sub-pathway: 7,8-dihydrofolate from 2-amino-4-hydroxy-6-hydroxymethyl-7,8-dihydropteridine diphosphate and 4-aminobenzoate
Step 1 of 2: dihydropteroate synthase (EC 2.5.1.15). Genes: BV61_00955 (A0A1T1D407)
  (7,8-dihydropterin-6-yl)methyl diphosphate + 4-aminobenzoate = 7,8-dihydropteroate + diphosphate [RHEA:19949]
